Thiamine metabolism - Metarhizium robertsii
KEGG pathway maj00730
Organism: Metarhizium robertsii (Eukaryotes > Fungi > Ascomycetes > Sordariomycetes)
The steps and any description are KEGG's general ones. This genome's genes are matched to them by orthology.
Class: Metabolism > Metabolism of cofactors and vitamins

Thiamine biosynthesis, pyridoxal-5P => TMP/thiamine/TPP (module M00898, complete in this genome)
1) Glycine + NAD+ => ADP-5-ethyl-4-methylthiazole-2-carboxylate. NAD+ + Glycine + [Protein]-L-cysteine <=> ADP-5-ethyl-4-methylthiazole-2-carboxylate + Nicotinamide + [Protein]-dehydroalanine + 3 H2O (R10685, EC 2.4.2.60). Catalysed by cysteine-dependent adenosine diphosphate thiazole synthase: MAA_05549.
2) ADP-5-ethyl-4-methylthiazole-2-carboxylate => 2-(2-Carboxy-4-methylthiazol-5-yl)ethyl phosphate. Reaction R10711. No gene is listed for this step.
3) New starting compound: Pyridoxal phosphate => 4-Amino-2-methyl-5-(phosphooxymethyl)pyrimidine. Pyridoxal phosphate + L-Histidine <=> 4-Amino-2-methyl-5-(phosphooxymethyl)pyrimidine (R10686). Catalysed by pyrimidine precursor biosynthesis enzyme: MAA_02402.
4) 4-Amino-2-methyl-5-(phosphooxymethyl)pyrimidine => 4-Amino-5-hydroxymethyl-2-methylpyrimidine diphosphate. ATP + 4-Amino-2-methyl-5-(phosphooxymethyl)pyrimidine <=> ADP + 4-Amino-5-hydroxymethyl-2-methylpyrimidine diphosphate (R04509, EC 2.7.4.7). Catalysed by hydroxymethylpyrimidine/phosphomethylpyrimidine kinase / thiaminase: MAA_02490.
5) 4-Amino-5-hydroxymethyl-2-methylpyrimidine diphosphate + 2-(2-Carboxy-4-methylthiazol-5-yl)ethyl phosphate => Thiamin monophosphate. 4-Amino-5-hydroxymethyl-2-methylpyrimidine diphosphate + 2-(2-Carboxy-4-methylthiazol-5-yl)ethyl phosphate <=> Thiamin monophosphate + Diphosphate + CO2 (R10712, EC 2.5.1.3). Catalysed by thiamine-phosphate diphosphorylase / hydroxyethylthiazole kinase: MAA_05935.
6) Thiamin monophosphate => Thiamine. Thiamin monophosphate + H2O <=> Thiamine + Orthophosphate (R02135, EC 3.1.3.1, 3.1.3.2). Catalysed by alkaline phosphatase: MAA_02507, MAA_08807; acid phosphatase: MAA_00125, MAA_03567; low molecular weight phosphotyrosine protein phosphatase: MAA_03182.
7) Thiamine => Thiamin diphosphate. ATP + Thiamine <=> AMP + Thiamin diphosphate (R00619, EC 2.7.6.2). Catalysed by thiamine pyrophosphokinase: MAA_05519.

Further reactions
- 5-(2-Hydroxyethyl)-4-methylthiazole => 4-Methyl-5-(2-phosphooxyethyl)thiazole. ATP + 5-(2-Hydroxyethyl)-4-methylthiazole <=> ADP + 4-Methyl-5-(2-phosphooxyethyl)thiazole (R04448, EC 2.7.1.50). Catalysed by thiamine-phosphate diphosphorylase / hydroxyethylthiazole kinase: MAA_05935.
- 4-Amino-5-hydroxymethyl-2-methylpyrimidine => 4-Amino-2-methyl-5-(phosphooxymethyl)pyrimidine. ATP + 4-Amino-5-hydroxymethyl-2-methylpyrimidine <=> ADP + 4-Amino-2-methyl-5-(phosphooxymethyl)pyrimidine (R03471, EC 2.7.1.49). Catalysed by hydroxymethylpyrimidine/phosphomethylpyrimidine kinase / thiaminase: MAA_02490.
- 4-Amino-5-hydroxymethyl-2-methylpyrimidine diphosphate + 4-Methyl-5-(2-phosphooxyethyl)thiazole => Thiamin monophosphate. 4-Amino-5-hydroxymethyl-2-methylpyrimidine diphosphate + 4-Methyl-5-(2-phosphooxyethyl)thiazole <=> Diphosphate + Thiamin monophosphate (R03223, EC 2.5.1.3). Catalysed by thiamine-phosphate diphosphorylase / hydroxyethylthiazole kinase: MAA_05935.
- Thiamin diphosphate => Thiamin triphosphate. Thiamin diphosphate + ADP <=> Thiamin triphosphate + AMP (R11319, EC 2.7.4.3). Catalysed by adenylate kinase: MAA_02677.
- Thiamine => 4-Amino-5-hydroxymethyl-2-methylpyrimidine + 5-(2-Hydroxyethyl)-4-methylthiazole. Thiamine + H2O <=> 4-Amino-5-hydroxymethyl-2-methylpyrimidine + 5-(2-Hydroxyethyl)-4-methylthiazole + H+ (R02133, EC 3.5.99.2). Catalysed by hydroxymethylpyrimidine/phosphomethylpyrimidine kinase / thiaminase: MAA_02490.
- 4-Amino-5-aminomethyl-2-methylpyrimidine => 4-Amino-5-hydroxymethyl-2-methylpyrimidine. 4-Amino-5-aminomethyl-2-methylpyrimidine + H2O <=> 4-Amino-5-hydroxymethyl-2-methylpyrimidine + Ammonia (R09993, EC 3.5.99.2). Catalysed by hydroxymethylpyrimidine/phosphomethylpyrimidine kinase / thiaminase: MAA_02490.
- [Enzyme]-cysteine + L-Cysteine => [Enzyme]-S-sulfanylcysteine. [Enzyme]-cysteine + L-Cysteine <=> [Enzyme]-S-sulfanylcysteine + L-Alanine (R07460, EC 2.8.1.7). Catalysed by cysteine desulfurase: MAA_05633.

Modules complete in this genome
- Thiamine biosynthesis, pyridoxal-5P => TMP/thiamine/TPP (M00898)
